L-leucine biosynthesis in Echinicola strongylocentroti

Class: Amino-acid biosynthesis. Proteins placed by automatic annotation (unreviewed entries).

Sub-pathway: L-leucine from 3-methyl-2-oxobutanoate
Step 2 of 4: 3-isopropylmalate dehydratase (EC 4.2.1.33). Genes: leuC (DN752_15940, A0A2Z4IKJ8), leuD (DN752_15945, A0A2Z4IKN0)
  (2R,3S)-3-isopropylmalate = (2S)-2-isopropylmalate [RHEA:32287]
Step 3 of 4: 3-isopropylmalate dehydrogenase (EC 1.1.1.85). Genes: leuB (DN752_15955, A0A2Z4IL83)
  (2R,3S)-3-isopropylmalate + NAD(+) = 4-methyl-2-oxopentanoate + CO2 + NADH [RHEA:32271]
Step 4 of 4: branched-chain-amino-acid transaminase (EC 2.6.1.42). Genes: DN752_14045 (A0A2Z4IKC3)
  L-leucine + 2-oxoglutarate = 4-methyl-2-oxopentanoate + L-glutamate [RHEA:18321]
  L-isoleucine + 2-oxoglutarate = (S)-3-methyl-2-oxopentanoate + L-glutamate [RHEA:24801]
  L-valine + 2-oxoglutarate = 3-methyl-2-oxobutanoate + L-glutamate [RHEA:24813]
Step 4 of 4: branched-chain-amino-acid transaminase (EC 2.6.1.42). Genes: DN752_16655 (A0A2Z4IMK8)
  L-leucine + 2-oxoglutarate = 4-methyl-2-oxopentanoate + L-glutamate [RHEA:18321]
  L-valine + 2-oxoglutarate = 3-methyl-2-oxobutanoate + L-glutamate [RHEA:24813]
  L-isoleucine + 2-oxoglutarate = (S)-3-methyl-2-oxopentanoate + L-glutamate [RHEA:24801]
